Pathway: RNA degradation - Odobenus rosmarus divergens (Pacific walrus)
KEGG pathway oro03018
Organism: Odobenus rosmarus divergens (Pacific walrus) (Eukaryotes > Animals > Mammals > Carnivora)
Genes are placed on KEGG's reference pathway by orthology. The organism may not use every step.
Class: Genetic Information Processing > Folding, sorting and degradation

Interactions and regulation (reference wiring, genes placed by orthology):
Key: -> activation, -| inhibition, => induced expression, =| repressed expression, --- binding, -+- dissociation, ..> indirect effect, -/- lost interaction, ... state change.
PAN2 --- PAN3
PABPC4 group (PABPC4, PABPC5, PABPC4L, PABPC1L, PABPC1, 101381249 [PABPC]) --- BTG3 group (BTG3, BTG1, BTG2, TOB1, TOB2, BTG4, 101381302 [TOB])
PABPC4 group -> PAN3 (binding/association)
PABPC4 group -> CNOT8/CNOT7

Genes:
PFKM (101369284): ATP-dependent 6-phosphofructokinase, muscle type isoform X1 [K00850; EC 2.7.1.11]
PFKP (101373850): ATP-dependent 6-phosphofructokinase, platelet type [K00850; EC 2.7.1.11]
PFKL (101387008): ATP-dependent 6-phosphofructokinase, liver type [K00850; EC 2.7.1.11]
PNPT1 (101381571): polyribonucleotide nucleotidyltransferase 1, mitochondrial [K00962; EC 2.7.7.8]
PARN (101370054): poly(A)-specific ribonuclease PARN isoform X1 [K01148; EC 3.1.13.4]
PNLDC1 (101382142): poly(A)-specific ribonuclease PARN-like domain-containing protein 1 [K01148; EC 3.1.13.4]
ENO2 (101373774): gamma-enolase isoform X1 [K01689; EC 4.2.1.11]
ENO1 (101382702): alpha-enolase isoform X1 [K01689; EC 4.2.1.11]
ENO3 (101385590): beta-enolase isoform X2 [K01689; EC 4.2.1.11]
TENT4A (101363611): non-canonical poly(A) RNA polymerase PAPD7 isoform X1 [K03514; EC 2.7.7.19]
TENT4B (101375967): non-canonical poly(A) RNA polymerase PAPD5 [K03514; EC 2.7.7.19]
EXOSC9 (101363911): exosome complex component RRP45 [K03678]
EXOSC2 (101371145): exosome complex component RRP4 isoform X1 [K03679]
EXOSC3 (101386325): exosome complex component RRP40 [K03681]
HSPA9 (101364574): stress-70 protein, mitochondrial [K04043]
101372369: 60 kDa heat shock protein, mitochondrial-like [K04077; EC 5.6.1.7]
HSPD1 (101374355): 60 kDa heat shock protein, mitochondrial isoform X1 [K04077; EC 5.6.1.7]
EXOSC1 (101364525): exosome complex component CSL4 [K07573]
CNOT4 (101363726): CCR4-NOT transcription complex subunit 4 isoform X2 [K10643; EC 2.3.2.27]
EXOSC4 (101363521): exosome complex component RRP41 [K11600]
PAN2 (101367547): PAB-dependent poly(A)-specific ribonuclease subunit PAN2 isoform X1 [K12571; EC 3.1.13.4]
PAN3 (101383264): PAB-dependent poly(A)-specific ribonuclease subunit PAN3 isoform X2 [K12572]
CNOT3 (101365233): CCR4-NOT transcription complex subunit 3 isoform X1 [K12580]
CNOT8 (101374726): CCR4-NOT transcription complex subunit 8 isoform X1 [K12581]
CNOT7 (101381102): CCR4-NOT transcription complex subunit 7 isoform X1 [K12581]
DCPS (101375494): m7GpppX diphosphatase [K12584; EC 3.6.1.59]
DIS3 (101381982): exosome complex exonuclease RRP44 isoform X1 [K12585; EC 3.1.13.-]
EXOSC8 (101370117): exosome complex component RRP43 [K12586]
EXOSC6 (101380931): exosome complex component MTR3 [K12587]
EXOSC7 (101366970): exosome complex component RRP42 [K12589]
EXOSC5 (101364269): exosome complex component RRP46 [K12590]
EXOSC10 (101363363): exosome component 10 isoform X1 [K12591; EC 3.1.13.-]
C1D (101385177): nuclear nucleic acid-binding protein C1D [K12592]
MPHOSPH6 (101379367): M-phase phosphoprotein 6 [K12593]
ZCCHC7 (101369665): zinc finger CCHC domain-containing protein 7 [K12597]
MTREX (101370395): superkiller viralicidic activity 2-like 2 isoform X1 [K12598; EC 5.6.2.6]
SKIC2 (101379111): helicase SKI2W isoform X2 [K12599; EC 5.6.2.6]
SKIC3 (101379890): tetratricopeptide repeat protein 37 [K12600]
SKIC8 (101365612): WD repeat-containing protein 61 isoform X1 [K12602]
CNOT6L (101370394): CCR4-NOT transcription complex subunit 6-like isoform X1 [K12603; EC 3.1.13.4]
CNOT6 (101375417): CCR4-NOT transcription complex subunit 6 isoform X1 [K12603; EC 3.1.13.4]
CNOT1 (101386052): CCR4-NOT transcription complex subunit 1 isoform X1 [K12604]
CNOT2 (101365421): CCR4-NOT transcription complex subunit 2 [K12605]
CNOT9 (101371993): cell differentiation protein RCD1 homolog isoform X1 [K12606]
CNOT10 (101365629): CCR4-NOT transcription complex subunit 10 isoform X1 [K12607]
DCP1A (101384369): mRNA-decapping enzyme 1A isoform X1 [K12610; EC 3.-.-.-]
DCP1B (101365315): mRNA-decapping enzyme 1B [K12611; EC 3.-.-.-]
DCP2 (101373544): m7GpppN-mRNA hydrolase isoform X1 [K12613; EC 3.6.1.62]
DDX6 (101384193): probable ATP-dependent RNA helicase DDX6 [K12614; EC 5.6.2.7]
EDC3 (101382548): enhancer of mRNA-decapping protein 3 isoform X2 [K12615]
EDC4 (101382950): enhancer of mRNA-decapping protein 4 [K12616]
PATL1 (101374037): protein PAT1 homolog 1 [K12617]
XRN1 (101369891): 5'-3' exoribonuclease 1 isoform X2 [K12618; EC 3.1.13.-]
XRN2 (101381649): 5'-3' exoribonuclease 2 isoform X1 [K12619; EC 3.1.13.-]
LSM1 (101362689): U6 snRNA-associated Sm-like protein LSm1 [K12620]
LSM2 (101375825): U6 snRNA-associated Sm-like protein LSm2 [K12621]
LSM3 (101380364): U6 snRNA-associated Sm-like protein LSm3 [K12622]
LSM4 (101373563): U6 snRNA-associated Sm-like protein LSm4 [K12623]
LSM5 (101376196): U6 snRNA-associated Sm-like protein LSm5 [K12624]
LSM6 (101379667): U6 snRNA-associated Sm-like protein LSm6 [K12625]
LSM7 (101365368): U6 snRNA-associated Sm-like protein LSm7 [K12626]
LSM8 (101363054): LSM8 homolog, U6 small nuclear RNA associated [K12627]
PABPC4 (101366300): polyadenylate-binding protein 4 isoform X1 [K13126]
PABPC5 (101369491): polyadenylate-binding protein 5 [K13126]
PABPC4L (101375854): polyadenylate-binding protein 4-like [K13126]
101381249: polyadenylate-binding protein 1-like 2 [K13126]
PABPC1L (101381800): polyadenylate-binding protein 1-like [K13126]
PABPC1 (101385293): polyadenylate-binding protein 1 isoform X1 [K13126]
DHX36 (101370427): ATP-dependent RNA helicase DHX36 isoform X1 [K14442; EC 5.6.2.6]
BTG3 (101365408): protein BTG3 [K14443]
BTG1 (101375750): protein BTG1 [K14443]
BTG2 (101375801): protein BTG2 [K14443]
TOB1 (101379979): protein Tob1 isoform X1 [K14443]
101381302: LOW QUALITY PROTEIN: protein BTG3-like [K14443]
TOB2 (101385880): protein Tob2 [K14443]
BTG4 (101386148): protein BTG4 [K14443]
NUDT16 (101364270): U8 snoRNA-decapping enzyme [K16855; EC 3.6.1.62, 3.6.1.64]
DIS3L (101364762): DIS3-like exonuclease 1 [K18681; EC 3.1.13.-]
